Polypeptide chain elongation in Microbacterium bovistercoris

Class: Protein biosynthesis. Proteins placed by automatic annotation (unreviewed entries).

Other members. Genes: efp (DY023_09480, A0A371NTF6)
